MapMan bin: Nutrient uptake > metal homeostasis > iron > chelation-based strategy uptake > phytosiderophore biosynthesis
Species: Trochodendron aralioides
Database: MapMan bin assignment (PLAZA 5.0)
Identifier: 25.4.2.2.1
Parent bin: Nutrient uptake > metal homeostasis > iron > chelation-based strategy uptake
Child terms with annotated genes: Nutrient uptake > metal homeostasis > iron > chelation-based strategy uptake > phytosiderophore biosynthesis > nicotianamine synthase (2); Nutrient uptake > metal homeostasis > iron > chelation-based strategy uptake > phytosiderophore biosynthesis > nicotianamine amino transferase (3)

Nutrient uptake > metal homeostasis > iron > chelation-based strategy uptake > phytosiderophore biosynthesis > nicotianamine synthase (2):
TAR362G0010, TAR383G0543

Nutrient uptake > metal homeostasis > iron > chelation-based strategy uptake > phytosiderophore biosynthesis > nicotianamine amino transferase (3):
TAR624G0248, TAR626G0287, TAR627G0701
